Organism: Brassica napus
Source: MapMan bin assignment (PLAZA 5.0)

Genes assigned to this bin (3):
- A03p08820
- A10p21130
- C03p10310

MapMan bin: Coenzyme metabolism > iron-sulfur cluster assembly machinery > cytosolic CIA system > assembly phase > electron donor complex > component DRE2
Identifier: 7.11.3.1.1.1
Parent bin: Coenzyme metabolism > iron-sulfur cluster assembly machinery > cytosolic CIA system > assembly phase > electron donor complex
